KBase model GCF_000027145.1: Methane metabolism
Organism: Listeria seeligeri serovar 1/2b str. SLCC3954
3 reactions and 3 genes.
The model file names no subsystems; reactions are grouped by the subsystem or pathway that their identifiers have in BiGG, VMH, KEGG or MetaCyc, so a group may be only a fragment of its pathway.

1. ATP:D-fructose-6-phosphate 1-phosphotransferase, EC 2.7.1.11
   ATP + D-fructose-6-phosphate <=> ADP + H+ + D-fructose-1,6-bisphosphate  (cytosol)
   Genes: pfkA [LSE_RS07390]

2. D-Fructose-1,6-bisphosphate 1-phosphohydrolase, EC 3.1.3.11
   H2O + D-fructose-1,6-bisphosphate => Phosphate + D-fructose-6-phosphate  (cytosol)
   Genes: LSE_RS03665

3. D-fructose-1,6-bisphosphate D-glyceraldehyde-3-phosphate-lyase (glycerone-phosphate-forming), EC 4.1.2.13
   D-fructose-1,6-bisphosphate <=> Glycerone-phosphate + Glyceraldehyde3-phosphate  (cytosol)
   Genes: fba [LSE_RS12510]

Genes: pfkA, LSE_RS03665, fba